EMBL GEMs Legionella worsleiensis ATCC 49508: Aromatic Compounds Degradation, B Ketoadipate pathway
Organism: Legionella worsleiensis ATCC 49508
5 reactions and 1 gene.
The model file names no subsystems; reactions are grouped by the subsystem or pathway that their identifiers have in BiGG, VMH, KEGG or MetaCyc, so a group may be only a fragment of its pathway.

1. Dehydroshikimate dehydratase (DHSKDH), EC 4.2.1.118
   3-Dehydroshikimate -> H2O + 3,4-Dihydroxybenzoate  (cytosol)

2. Protocatechuate 3 4 dioxygenase (PCADYOX), EC 1.13.11.3
   O2 + 3,4-Dihydroxybenzoate -> 2 H+ + Cis,cis-Butadiene-1,2,4-tricarboxylate  (cytosol)

3. MUCCY kt (MUCCY_kt), EC 5.5.1.2
   H+ + Cis,cis-Butadiene-1,2,4-tricarboxylate -> 4-Carboxymuconolactone  (cytosol)

4. 3-oxoadipate enol-lactone hydrolase (OXOAEL), EC 3.1.1.24
   H2O + 5-Oxo-4,5-dihydrofuran-2-acetate -> H+ + 3-Oxoadipate  (cytosol)
   Genes: WP_058493578.1

5. 3-oxoadipate CoA-transferase (3OADPCOAT), EC 2.8.3.6
   Succinyl-CoA + 3-Oxoadipate -> 3-Oxoadipyl-CoA + Succinate  (cytosol)